LPS lipid A biosynthesis in Corynebacterium deserti GIMN1.010

Class: Bacterial outer membrane biogenesis. Proteins placed by automatic annotation (unreviewed entries).

Member: UDP-N-acetylglucosamine diphosphorylase (EC 2.7.7.23); glucosamine-1-phosphate N-acetyltransferase (EC 2.3.1.157). Genes: glmU (CDES_04665, A0A0M4CF74)
  N-acetyl-alpha-D-glucosamine 1-phosphate + UTP + H(+) = UDP-N-acetyl-alpha-D-glucosamine + diphosphate [RHEA:13509]
  alpha-D-glucosamine 1-phosphate + acetyl-CoA = N-acetyl-alpha-D-glucosamine 1-phosphate + CoA + H(+) [RHEA:13725]
